Pelodictyon phaeoclathratiforme BU-1

Carbohydrate-active enzymes of this genome, by CAZy family (locus or protein name [GenBank protein]).
Taxonomy ID: 324925
Lineage: cellular organisms; Bacteria; Pseudomonadati; FCB group; Bacteroidota/Chlorobiota group; Chlorobiota; Chlorobiia; Chlorobiales; Chlorobiaceae; Chlorobium/Pelodictyon group; Pelodictyon; Pelodictyon phaeoclathratiforme
Glycoside Hydrolases (GH) in 17 proteins; GlycosylTransferases (GT) in 51 proteins; Carbohydrate Esterases (CE) in 2 proteins; Carbohydrate-Binding Modules (CBM) in 1 proteins

GH3
  Ppha_0178 [ACF42516.1]
  Ppha_2813 [ACF44962.1]
GH13
  Ppha_0468 [ACF42794.1]
  Ppha_1524 [ACF43773.1]
  Ppha_1887 [ACF44113.1]
  Ppha_2220 [ACF44417.1]
  Ppha_2782 [ACF44933.1]
  Ppha_2783 [ACF44934.1]
GH15
  Ppha_1640 [ACF43877.1]
GH16
  Ppha_1939 [ACF44156.1]
GH23+CBM50+CBM50
  Ppha_1522 [ACF43771.1]
GH24
  Ppha_0875 [ACF43163.1]
GH65
  Ppha_1550 [ACF43799.1]
  Ppha_1613 [ACF43851.1]
GH73
  Ppha_1112 [ACF43391.1]
GH171
  Ppha_2762 [ACF44914.1]
  Ppha_1198 [ACF43470.1]
GT1
  Ppha_2218 [ACF44415.1]
GT2
  Ppha_0256 [ACF42592.1]
  Ppha_0372 [ACF42701.1]
  Ppha_0383 [ACF42712.1]
  Ppha_0566 [ACF42878.1]
  Ppha_0567 [ACF42879.1]
  Ppha_0841 [ACF43130.1]
  Ppha_1013 [ACF43297.1]
  Ppha_1144 [ACF43419.1]
  Ppha_1672 [ACF43908.1]
  Ppha_1703 [ACF43939.1]
  Ppha_1704 [ACF43940.1]
  Ppha_1771 [ACF44003.1]
  Ppha_2203 [ACF44401.1]
  Ppha_2281 [ACF44476.1]
  Ppha_2600 [ACF44761.1]
  Ppha_2691 [ACF44850.1]
GT4
  Ppha_0235 [ACF42572.1]
  Ppha_0255 [ACF42591.1]
  Ppha_0258 [ACF42594.1]
  Ppha_0387 [ACF42716.1]
  Ppha_0388 [ACF42717.1]
  Ppha_0389 [ACF42718.1]
  Ppha_0553 [ACF42866.1]
  Ppha_0557 [ACF42870.1]
  Ppha_0573 [ACF42885.1]
  Ppha_0847 [ACF43135.1]
  Ppha_1001 [ACF43285.1]
  Ppha_1006 [ACF43290.1]
  Ppha_2485 [ACF44668.1]
  Ppha_2589 [ACF44751.1]
  Ppha_2591 [ACF44753.1]
  Ppha_2598 [ACF44759.1]
GT5
  Ppha_0330 [ACF42663.1]
GT8
  Ppha_1009 [ACF43293.1]
GT9
  Ppha_0106 [ACF42462.1]
  Ppha_0386 [ACF42715.1]
GT19
  Ppha_0443 [ACF42769.1]
GT26
  Ppha_1019 [ACF43303.1]
GT28
  Ppha_2894 [ACF45037.1]
GT30
  Ppha_0922 [ACF43209.1]
GT35
  Ppha_0722 [ACF43017.1]
GT41
  Ppha_0641 [ACF42940.1]
GT41+GT41+GT41+GT41+GT41+GT41
  Ppha_0637 [ACF42936.1]
GT51
  Ppha_2643 [ACF44803.1]
  Ppha_2700 [ACF44858.1]
GT119
  Ppha_0457 [ACF42783.1]
  Ppha_2895 [ACF45038.1]
GTnc
  Ppha_0384 [ACF42713.1]
  Ppha_1010 [ACF43294.1]
  Ppha_2599 [ACF44760.1]
CE11
  Ppha_0660 [ACF42959.1]
CE14
  Ppha_1774 [ACF44006.1]